Organism: Alkalibacillus haloalkaliphilus. Proteins placed by automatic annotation (unreviewed entries).

Member: thymidylate synthase (EC 2.1.1.45). Genes: thyA (AHA02nite_08830, A0A511W2D5)
  dUMP + (6R)-5,10-methylene-5,6,7,8-tetrahydrofolate = 7,8-dihydrofolate + dTMP [RHEA:12104]

Pathway: dTTP biosynthesis (pyrimidine metabolism) in Alkalibacillus haloalkaliphilus.
